# Glycerolipid metabolism - Bordetella pertussis 137
KEGG pathway bpeu00561
Organism: Bordetella pertussis 137 (Prokaryotes > Bacteria > Betaproteobacteria > Bordetella)
The steps and any description are KEGG's general ones. This genome's genes are matched to them by orthology.
Class: Metabolism > Lipid metabolism

Reactions:
1-Acyl-sn-glycerol 3-phosphate => Phosphatidate. Phosphatidate + CoA <=> 1-Acyl-sn-glycerol 3-phosphate + Acyl-CoA (R02241, EC 2.3.1.51). Catalysed by 1-acyl-sn-glycerol-3-phosphate acyltransferase: Q425_35140, Q425_390.
Glycerol => sn-Glycerol 3-phosphate. ATP + Glycerol <=> ADP + sn-Glycerol 3-phosphate (R00847, EC 2.7.1.30). Catalysed by glycerol kinase: glpK (Q425_37340).
Acyl phosphate + sn-Glycerol 3-phosphate => 1-Acyl-sn-glycerol 3-phosphate. Acyl phosphate + sn-Glycerol 3-phosphate <=> 1-Acyl-sn-glycerol 3-phosphate + Orthophosphate (R12241, EC 2.3.1.275). Catalysed by acyl phosphate:glycerol-3-phosphate acyltransferase: Q425_18950.
1,2-Diacyl-sn-glycerol => Phosphatidate. ATP + 1,2-Diacyl-sn-glycerol <=> ADP + Phosphatidate (R02240, EC 2.7.1.107). Catalysed by diacylglycerol kinase (ATP): dgkA (Q425_6100).
1,2-Diacyl-sn-glycerol => 1,2-Diacyl-3-alpha-D-glucosyl-sn-glycerol. UDP-glucose + 1,2-Diacyl-sn-glycerol <=> UDP + 1,2-Diacyl-3-alpha-D-glucosyl-sn-glycerol (R10850, EC 2.4.1.337). Catalysed by 1,2-diacylglycerol 3-alpha-glucosyltransferase/glucuronosyltransferase: Q425_30500.
D-Glyceraldehyde <=> D-Glycerate. D-Glyceraldehyde + NAD+ + H2O <=> D-Glycerate + NADH + H+ (R01752, EC 1.2.1.3). Catalysed by aldehyde dehydrogenase (NAD+): Q425_38620.
D-Glycerate => 2-Phospho-D-glycerate. D-Glycerate + ATP <=> 2-Phospho-D-glycerate + ADP (R08572, EC 2.7.1.165). Catalysed by glycerate 2-kinase: garK (Q425_32970).
Acyl-[acyl-carrier protein] => Acyl phosphate. Acyl-[acyl-carrier protein] + Orthophosphate <=> Acyl phosphate + Acyl-carrier protein (R12240, EC 2.3.1.274). Catalysed by phosphate acyltransferase: Q425_21850.
